Glyoxylate Metabolism in Vibrio toranzoniae CECT 7225
Subsystem of EMBL GEMs Vibrio toranzoniae CECT 7225, a genome-scale metabolic model of Vibrio toranzoniae CECT 7225. It holds 4 reactions and 3 genes.
The model file names no subsystems; reactions are grouped by the subsystem or pathway that their identifiers have in BiGG, VMH, KEGG or MetaCyc, so a group may be only a fragment of its pathway.

1. Glyoxalate carboligase (GLXCL), EC 4.1.1.47
   2 Glyoxylate + H+ -> 2-Hydroxy-3-oxopropanoate + CO2  (cytosol)
   Genes: gcl

2. Glycerate kinase (GLYCK), EC 2.7.1.31
   ATP + (R)-Glycerate -> 3-Phospho-D-glycerate + ADP + H+  (cytosol)
   Genes: OCU50_RS18935

3. Glycolate dehydrogenase (NAD) (GLYCLTDx), EC 1.1.1.79
   Glyoxylate + H+ + NADH -> Glycolate + NAD+  (cytosol)
   Genes: OCU50_RS13475

4. Glycolate dehydrogenase (NADP) (GLYCLTDy), EC 1.1.1.79
   Glyoxylate + H+ + NADPH -> Glycolate + NADP+  (cytosol)
   Genes: OCU50_RS13475

Genes: gcl, OCU50_RS18935, OCU50_RS13475